EMBL GEMs Borrelia coriaceae Co53: Threonine and Lysine Metabolism
Organism: Borrelia coriaceae Co53
4 reactions and 1 gene.
The model file names no subsystems; reactions are grouped by the subsystem or pathway that their identifiers have in BiGG, VMH, KEGG or MetaCyc, so a group may be only a fragment of its pathway.

reaction | equation | compartment | EC | gene rule | PMID
L-allo-threonine dehydrogenase | L-Allo-threonine + Nicotinamide adenine dinucleotide phosphate <-> L-2-Amino-3-oxobutanoate + H+ + Nicotinamide adenine dinucleotide phosphate - reduced | cytosol | 1.1.1.381 | - | -
Succinyl-diaminopimelate desuccinylase | H2O + N-Succinyl-LL-2,6-diaminoheptanedioate -> LL-2,6-Diaminoheptanedioate + Succinate | cytosol | 3.5.1.18 | WP_025408181.1 | -
Succinyldiaminopimelate transaminase | 2-Oxoglutarate + N-Succinyl-LL-2,6-diaminoheptanedioate <-> L-Glutamate + N-Succinyl-2-L-amino-6-oxoheptanedioate | cytosol | 2.6.1.17 | - | -
Tetrahydrodipicolinate succinylase | H2O + Succinyl-CoA + 2,3,4,5-Tetrahydrodipicolinate -> Coenzyme A + N-Succinyl-2-L-amino-6-oxoheptanedioate | cytosol | 2.3.1.117 | - | -